AGORA2 Acinetobacter radioresistens WC A 157: NAD metabolism
Organism: Acinetobacter radioresistens WC A 157
21 reactions and 27 genes.

- L-aspartate + H2O + O2 => Hydrogen peroxide + Ammonium + Oxaloacetate in the cytosol. L-aspartate oxidase (EC 1.4.3.16), encoded by ACINWCA157_RS10380 or WP_005019358.1.
- L-aspartate + NAD+ => 2 H+ + Iminoaspartate + NADH in the cytosol. L-aspartate oxidase (EC 1.4.3.16), encoded by WP_005406515.1.
- Dihydroxyacetone phosphate + Iminoaspartate => 2 H2O + phosphate + quinolinate(2-) in the cytosol. quinolinate synthase (EC 4.1.99.-), encoded by 903900.3.2357.peg.
- 2 H+ + 5-Phospho-alpha-D-ribose 1-diphosphate + quinolinate(2-) => CO2 + Nicotinate D-ribonucleotide + Diphosphate in the cytosol. Nicotinate-Nucleotide Diphosphorylase (Carboxylating) (EC 2.4.2.19), encoded by 903900.3.818.peg.
- ATP + H+ + Nicotinate D-ribonucleotide => Deamino-NAD+ + Diphosphate in the cytosol. Nicotinate-Nucleotide Adenylyltransferase (EC 2.7.7.1, 2.7.7.18), encoded by 903900.3.2046_6.peg.
- ATP + Deamino-NAD+ + Ammonium => AMP + H+ + NAD+ + Diphosphate in the cytosol. NAD synthase (nh3) (EC 6.3.1.5, 6.3.5.1), encoded by 903900.3.2284.peg.
- ATP + Deamino-NAD+ + L-glutamine + H2O => AMP + L-glutamate + H+ + NAD+ + Diphosphate in the cytosol. NAD Synthase (Glutamine-Hydrolysing) (EC 6.3.5.1), encoded by ACINWCA157_RS11500 or WP_005406641.1.
- 5,6-Dimethylbenzimidazole + Nicotinate D-ribonucleotide => N1-(5-Phospho-alpha-D-ribosyl)-5,6-dimethylbenzimidazole + H+ + Nicotinate in the cytosol. Nicotinate-nucleotide dimethylbenzimidazole phosphoribosyltransferase (EC 2.4.2.21), encoded by ACINWCA157_RS14535 or WP_005407284.1.
- H+ + Nicotinate + 5-Phospho-alpha-D-ribose 1-diphosphate => Nicotinate D-ribonucleotide + Diphosphate in the cytosol. NAPRTase (EC 2.4.2.11), encoded by ACINWCA157_RS12460 or WP_005407247.1.
- H+ + Nicotinate + alpha-D-Ribose 1-phosphate <=> Nicotinate D-ribonucleoside + phosphate in the cytosol. nucleotide phosphatase (EC 2.4.2.1), encoded by ACINWCA157_RS06445.
- L-aspartate + Fumarate => H+ + Iminoaspartate + Succinate in the cytosol. L-aspartate oxidase (EC 1.4.3.16), no gene assigned.
- L-aspartate + O2 => Hydrogen peroxide + H+ + Iminoaspartate in the cytosol. L-aspartate oxidase (EC 1.4.3.16), encoded by 903900.3.2062.peg.
- L-aspartate + NADP+ => 2 H+ + Iminoaspartate + NADPH in the cytosol. L-aspartate:nad[c]P+ oxidoreductase (deaminating) (EC 1.4.1.21), encoded by WP_005406515.1.
- ATP + NAD+ => ADP + H+ + NADP+ in the cytosol. NAD Kinase (EC 2.7.1.23), encoded by ACINWCA157_RS06160.
- dTTP + NAD+ => dTDP + H+ + NADP+ in the cytosol. NAD kinase (dTTP) (EC 2.7.1.23), encoded by ACINWCA157_RS06160.
- H2O + NADP+ => NAD+ + phosphate in the cytosol. NADP phosphatase (EC 3.1.3.-, 3.1.3.1, 3.1.3.2), encoded by WP_005406817.1.
- ATP + H+ + NMN => NAD+ + Diphosphate in the cytosol. nicotinamide-nucleotide adenylyltransferase (EC 2.7.7.1, 2.7.7.18), encoded by ACINWCA157_RS10300 or DOM24_RS09440.
- ADP + H+ + NMN => ATP + N-Ribosylnicotinamide in the cytosol. NMN phosphatase (EC 3.1.3.2), encoded by ACINWCA157_RS04280.
- phosphate + N-Ribosylnicotinamide <=> H+ + Nicotinamide + alpha-D-Ribose 1-phosphate in the cytosol. Purine-Nucleoside Phosphorylase (EC 2.4.2.-, 2.4.2.1), encoded by ACINWCA157_RS06445.
- H2O + Nicotinamide => Nicotinate + Ammonium in the cytosol. nicotinamidase (EC 3.5.1.19), encoded by WP_005407194.1 or ACINWCA157_RS12370.
- NAD+ + NADPH <=> NADH + NADP+ in the cytosol. NAD(P) transhydrogenase (B-specific) (EC 1.6.1.1), encoded by ACINWCA157_RS10650 or (ACINWCA157_RS02005 or ACINWCA157_RS02000) or (WP_005023470.1 or ACINWCA157_RS01995).

Genes: ACINWCA157_RS10380, WP_005019358.1, WP_005406515.1, 903900.3.2062.peg, ACINWCA157_RS06160, WP_005406817.1, 903900.3.2284.peg, ACINWCA157_RS11500, WP_005406641.1, ACINWCA157_RS12460, WP_005407247.1, ACINWCA157_RS10300, DOM24_RS09440, ACINWCA157_RS04280, WP_005407194.1, ACINWCA157_RS12370, 903900.3.2046_6.peg, ACINWCA157_RS14535, WP_005407284.1, 903900.3.818.peg, ACINWCA157_RS06445, 903900.3.2357.peg, ACINWCA157_RS10650, ACINWCA157_RS02005, ACINWCA157_RS02000, WP_005023470.1, ACINWCA157_RS01995